# Protein homeostasis > protein quality control > mitochondrial Hsp70 chaperone system

Organism: Pisum sativum
Source: MapMan bin assignment (PLAZA 5.0)

Protein homeostasis > protein quality control > mitochondrial Hsp70 chaperone system > chaperone (mtHsc70) (2):
Psat1g212880, Psat7g103280

Protein homeostasis > protein quality control > mitochondrial Hsp70 chaperone system > co-chaperone (Hsp40) (4):
- Psat2g068840
- Psat5g090520
- Psat5g198600
- Psat7g233360

Protein homeostasis > protein quality control > mitochondrial Hsp70 chaperone system > nucleotide exchange factor (MGE) (1):
- Psat5g176720

Identifier: 19.1.3
Parent bin: Protein homeostasis > protein quality control
Child terms with annotated genes: Protein homeostasis > protein quality control > mitochondrial Hsp70 chaperone system > chaperone (mtHsc70) (2); Protein homeostasis > protein quality control > mitochondrial Hsp70 chaperone system > co-chaperone (Hsp40) (4); Protein homeostasis > protein quality control > mitochondrial Hsp70 chaperone system > nucleotide exchange factor (MGE) (1)
